EMBL GEMs Granulicella mallensis MP5ACTX8: Butanoate metabolism
Organism: Granulicella mallensis MP5ACTX8
4 reactions and 2 genes.
The model file names no subsystems; reactions are grouped by the subsystem or pathway that their identifiers have in BiGG, VMH, KEGG or MetaCyc, so a group may be only a fragment of its pathway.

1. R R  butanediol dehydrogenase (BTDD_RR), EC 1.1.1.4
   NAD+ + R R 2 3 Butanediol ⇌ H+ + NADH + R Acetoin  (cytosol)
   Genes: WP_014265799.1

2. Acetoin dehydrogenase (ACTD), EC 1.1.1.303
   NAD+ + R Acetoin → H+ + NADH + Diacetyl  (cytosol)
   Genes: WP_014263521.1

3. Acetoin dehydrogenase (ACTDa)
   NADP+ + R Acetoin → H+ + NADPH + Diacetyl  (cytosol)
   Genes: WP_014263521.1

4. HCO3 equilibration reaction (HCO3E), EC 4.2.1.1
   CO2 + H2O ⇌ H+ + Bicarbonate  (cytosol)
   Genes: none (spontaneous)